Organism: Cytobacillus firmus. Proteins placed by automatic annotation (unreviewed entries).

Member: glycerol-3-phosphate dehydrogenase [NAD(P)(+)] (EC 1.1.1.94); glycerol-3-phosphate dehydrogenase (NAD(+)) (EC 1.1.1.8). Genes: gpsA (DFO70_111240, A0A366JNW0), gpsA (DFO70_108338, A0A366JSH0)
  sn-glycerol 3-phosphate + NAD(+) = dihydroxyacetone phosphate + NADH + H(+) [RHEA:11092]
  sn-glycerol 3-phosphate + NADP(+) = dihydroxyacetone phosphate + NADPH + H(+) [RHEA:11096]
Member: heptaprenylglyceryl phosphate synthase (EC 2.5.1.n9). Genes: pcrB (DFO70_12823, A0A366JHH6)
  sn-glycerol 1-phosphate + all-trans-heptaprenyl diphosphate = 3-heptaprenyl-sn-glycero-1-phosphate + diphosphate [RHEA:33495]

Pathway: glycerophospholipid metabolism (membrane lipid metabolism) in Cytobacillus firmus.
